2529380.3 (emmamglass/ProbioticsAndWomensHealth): Butirosin and neomycin biosynthesis
Organism: Kosakonia quasisacchari
3 reactions and 4 genes.
The model file names no subsystems; reactions are grouped by the subsystem or pathway that their identifiers have in BiGG, VMH, KEGG or MetaCyc, so a group may be only a fragment of its pathway.
The model names genes by KEGG entries, such as enr:H650_16355. These are probably homologs, not this organism's own genes.

1. R08911, EC 5.1.3.-
   Butirosin B <-> Butirosin A  (cytosol)
   Genes: ag:BAE07070

2. FMNH2:NAD+ oxidoreductase, EC 1.5.1.-, 1.5.1.29, 1.5.1.39
   FMNH2 + NAD <-> NADH + FMN + H+  (cytosol)
   Genes: enr:H650_16355 or ag:BAE07058

3. FMN reductase, EC 1.5.1.-, 1.5.1.29, 1.5.1.38
   NADPH + FMN + H+ <-> NADP + FMNH2  (cytosol)
   Genes: ag:BAE07058 or enr:H650_23510

Genes: enr:H650_16355, ag:BAE07058, ag:BAE07070, enr:H650_23510